Base excision repair - Kineothrix sedimenti
KEGG pathway ksi03410
Organism: Kineothrix sedimenti (Prokaryotes > Bacteria > Clostridia > Kineothrix)
Projected from a reference pathway through KEGG orthologs, so not all of it need apply to this organism.
Only part of this genome's gene assignments is listed here.
Class: Genetic Information Processing > Replication and repair

[Genes]
- ligA (V6984_09485): DNA ligase (NAD+) [K01972; EC 6.5.1.2]
- ligA (V6984_14230): DNA ligase (NAD+) [K01972; EC 6.5.1.2]
- polA (V6984_12915): DNA polymerase I [K02335; EC 2.7.7.7]
- mutY (V6984_16970): A/G-specific adenine glycosylase [K03575; EC 3.2.2.31]
- nth (V6984_15175): endonuclease III [K10773; EC 3.2.2.-, 4.2.99.18]
- nth (V6984_20470): endonuclease III [K10773; EC 3.2.2.-, 4.2.99.18]
